Biological oxidations

Organism: Dictyostelium discoideum
Source: Reactome R-DDI-211859; GO: xenobiotic metabolic process (GO:0006805)

Inferred computationally, by protein orthology, from the curated human pathway; names of forms and residue numbers follow that pathway's proteins.

Part of: Metabolism
Contains the pathways:
- Phase I - Functionalization of compounds
- Phase II - Conjugation of compounds
- Aflatoxin activation and detoxification

Participating genes (sub-pathways included) (57): D2, DDB_G0270652, DDB_G0273153, DDB_G0275953, DDB_G0276625, DDB_G0276969, DDB_G0277999, DDB_G0279291, DDB_G0279717, DDB_G0280135, DDB_G0283819, DDB_G0285489, DDB_G0285555, DDB_G0286727, DDB_G0286763, DDB_G0287793, DDB_G0288165, DDB_G0288521, DDB_G0290535, DDB_G0290537, DDB_G0290697, DDB_G0291344, DDB_G0292048, DDB_G0293122, acsA, acy1, adh5, alrA, bpnt1, comG, cryS, cyp51, cyp515A1, cyp515B1, cyp516A1, cyp516B1, cyp522A1, cyp555A1, esd, gshB, gsta1, gsta2-1, gsta3, gsta4, gsta5, hydA, mai, maoA, maoB-1, maoC-1, maoD, metK, mgst, mtr, oplah, sahA, ugpB